Hexose metabolism in Austrofundulus limnaeus

Class: Carbohydrate metabolism. Proteins placed by automatic annotation (unreviewed entries).

Member: aldose 1-epimerase (EC 5.1.3.3). Genes: galm (A0A2I4AUS7)
  alpha-D-glucose = beta-D-glucose [RHEA:10264]
  alpha-D-galactose = beta-D-galactose [RHEA:28675]
Member: hexokinase (EC 2.7.1.1); glucokinase (EC 2.7.1.2). Genes: LOC106513162 (A0A2I4AP71), LOC106513160 (A0A2I4APA2), LOC106514665 (A0A2I4AVK2), LOC106528469 (A0A2I4CGJ8)
  D-glucose + ATP = D-glucose 6-phosphate + ADP + H(+) [RHEA:17825]
  a D-hexose + ATP = a D-hexose 6-phosphate + ADP + H(+) [RHEA:22740]
Member: hexokinase (EC 2.7.1.1); glucokinase (EC 2.7.1.2). Genes: hk2 (A0A2I4CRG5)
  D-glucose + ATP = D-glucose 6-phosphate + ADP + H(+) [RHEA:17825]
  a D-hexose + ATP = a D-hexose 6-phosphate + ADP + H(+) [RHEA:22740]
  D-fructose + ATP = D-fructose 6-phosphate + ADP + H(+) [RHEA:16125]
Member: hexokinase (EC 2.7.1.1); glucokinase (EC 2.7.1.2). Genes: gck (A0A2I4BHK0)
  D-glucose + ATP = D-glucose 6-phosphate + ADP + H(+) [RHEA:17825]
  a D-hexose + ATP = a D-hexose 6-phosphate + ADP + H(+) [RHEA:22740]
  D-fructose + ATP = D-fructose 6-phosphate + ADP + H(+) [RHEA:16125]
  D-mannose + ATP = D-mannose 6-phosphate + ADP + H(+) [RHEA:11028]
